# Phytohormone action > brassinosteroid > perception and signal transduction > scaffold protein (TTL)

Organism: Amborella trichopoda
Source: MapMan bin assignment (PLAZA 5.0)

Genes assigned to this bin (2):
- ATR0602G041
- ATR0210G030

Identifier: 11.3.2.5
Parent bin: Phytohormone action > brassinosteroid > perception and signal transduction
